Organism: Desulfonatronum thiosulfatophilum. Proteins placed by automatic annotation (unreviewed entries).

Sub-pathway: CoA from (R)-pantothenate
Step 1 of 5: pantothenate kinase (EC 2.7.1.33). Genes: coaX (SAMN05660653_01871, A0A1G6D2R9)
  (R)-pantothenate + ATP = (R)-4'-phosphopantothenate + ADP + H(+) [RHEA:16373]
Step 3 of 5: phosphopantothenoylcysteine decarboxylase (EC 4.1.1.36); phosphopantothenate--cysteine ligase (CTP) (EC 6.3.2.5). Genes: coaBC (SAMN05660653_00790, A0A1G6B898)
  N-[(R)-4-phosphopantothenoyl]-L-cysteine + H(+) = (R)-4'-phosphopantetheine + CO2 [RHEA:16793]
  (R)-4'-phosphopantothenate + L-cysteine + CTP = N-[(R)-4-phosphopantothenoyl]-L-cysteine + CMP + diphosphate + H(+) [RHEA:19397]
Step 4 of 5: pantetheine-phosphate adenylyltransferase (EC 2.7.7.3). Genes: coaD (SAMN05660653_01914, A0A1G6D4I7)
  (R)-4'-phosphopantetheine + ATP + H(+) = 3'-dephospho-CoA + diphosphate [RHEA:19801]
Step 5 of 5: dephospho-CoA kinase (EC 2.7.1.24). Genes: coaE (SAMN05660653_00560, A0A1G6AU09)
  3'-dephospho-CoA + ATP = ADP + CoA + H(+) [RHEA:18245]

Pathway: coenzyme A biosynthesis (cofactor biosynthesis) in Desulfonatronum thiosulfatophilum.
